Carbohydrate metabolism > starch metabolism > degradation > phosphorylation
Chondrus crispus, MapMan bin assignment (Mercator4 X4, Ensembl Plants 39)

Identifier: 3.2.2.1
Parent bin: Carbohydrate metabolism > starch metabolism > degradation
Child terms with annotated genes: Carbohydrate metabolism > starch metabolism > degradation > phosphorylation > GWD glucan, water dikinase (1); Carbohydrate metabolism > starch metabolism > degradation > phosphorylation > PWD phosphoglucan, water dikinase (1)

Carbohydrate metabolism > starch metabolism > degradation > phosphorylation > GWD glucan, water dikinase (1):
- CHC_T00008789001 (Alpha-glucan water dikinase)

Carbohydrate metabolism > starch metabolism > degradation > phosphorylation > PWD phosphoglucan, water dikinase (1):
- CHC_T00008992001 (Phosphoglucan water dikinase, PWD)
